Mn1
Organism: Rattus norvegicus (translated from human by orthology)
Evidence: text mining, prediction, high-throughput screens or automatic expansion of pathway diagrams; not curated as such by hand
Identifier: D4AAP6

Text-mined or predicted regulation:
- A6JJR8 acts on Mn1 [NetworKIN; PMID 17570479]
- Cdk1 (Cyclin-dependent kinase 1) acts on Mn1 [NetworKIN; PMID 17570479]
- Gsk3b acts on Mn1 [NetworKIN; PMID 17570479]
- Prdm14 regulates transcription of Mn1 [PAZAR, DoRothEA confidence D; PMID 20953172]
- Transcription factors without a cited paper, each regulates transcription of Mn1: A0A8I5ZMQ8, A6IHU9, Egr1, Fos, Foxa1, Gata2, Gata3, Hnf4a, Mitf, Tal1, Tfap2c, Tp53, Zfp263 [PAZAR, DoRothEA confidence D]; A0A8I6GBK7, Adnp, Mbd2, Pou4f2, Zfp1007l1, Zfp273l-ps1 [ReMap, DoRothEA confidence D]; Esr1 [ENCODE-proximal, PAZAR, DoRothEA confidence D]